Protein translocation > nucleus > nucleocytoplasmic transport > nuclear pore complex (NPC) > outer ring
Brassica oleracea, MapMan bin assignment (PLAZA 5.0)

Identifier: 23.5.1.1.1
Parent bin: Protein translocation > nucleus > nucleocytoplasmic transport > nuclear pore complex (NPC)
Child terms with annotated genes: Protein translocation > nucleus > nucleocytoplasmic transport > nuclear pore complex (NPC) > outer ring > scaffold nucleoporin (NUP160) (3); Protein translocation > nucleus > nucleocytoplasmic transport > nuclear pore complex (NPC) > outer ring > scaffold nucleoporin (ELYS) (3); Protein translocation > nucleus > nucleocytoplasmic transport > nuclear pore complex (NPC) > outer ring > scaffold nucleoporin (NUP107) (2); Protein translocation > nucleus > nucleocytoplasmic transport > nuclear pore complex (NPC) > outer ring > scaffold nucleoporin (NUP133) (1); Protein translocation > nucleus > nucleocytoplasmic transport > nuclear pore complex (NPC) > outer ring > scaffold nucleoporin (NUP96/MOS3) (1); Protein translocation > nucleus > nucleocytoplasmic transport > nuclear pore complex (NPC) > outer ring > scaffold nucleoporin (NUP75/85) (1); Protein translocation > nucleus > nucleocytoplasmic transport > nuclear pore complex (NPC) > outer ring > scaffold nucleoporin (NUP43) (1); Protein translocation > nucleus > nucleocytoplasmic transport > nuclear pore complex (NPC) > outer ring > scaffold nucleoporin (SEH1) (1); Protein translocation > nucleus > nucleocytoplasmic transport > nuclear pore complex (NPC) > outer ring > scaffold nucleoporin (ALADIN) (1); Protein translocation > nucleus > nucleocytoplasmic transport > nuclear pore complex (NPC) > outer ring > scaffold nucleoporin (RAE1) (3)

Protein translocation > nucleus > nucleocytoplasmic transport > nuclear pore complex (NPC) > outer ring > scaffold nucleoporin (NUP160) (3):
- BolC4t27268H
- BolC4t27335H
- BolC5t32536H

Protein translocation > nucleus > nucleocytoplasmic transport > nuclear pore complex (NPC) > outer ring > scaffold nucleoporin (ELYS) (3):
BolC3t15027H, BolC4t22385H, BolC4t28262H

Protein translocation > nucleus > nucleocytoplasmic transport > nuclear pore complex (NPC) > outer ring > scaffold nucleoporin (NUP107) (2):
- BolC1t05000H
- BolC5t34029H

Protein translocation > nucleus > nucleocytoplasmic transport > nuclear pore complex (NPC) > outer ring > scaffold nucleoporin (NUP133) (1):
BolC3t17809H

Protein translocation > nucleus > nucleocytoplasmic transport > nuclear pore complex (NPC) > outer ring > scaffold nucleoporin (NUP96/MOS3) (1):
- BolC6t38107H

Protein translocation > nucleus > nucleocytoplasmic transport > nuclear pore complex (NPC) > outer ring > scaffold nucleoporin (NUP75/85) (1):
BolC1t00559H

Protein translocation > nucleus > nucleocytoplasmic transport > nuclear pore complex (NPC) > outer ring > scaffold nucleoporin (NUP43) (1):
- BolC7t46282H

Protein translocation > nucleus > nucleocytoplasmic transport > nuclear pore complex (NPC) > outer ring > scaffold nucleoporin (SEH1) (1):
BolC9t54684H

Protein translocation > nucleus > nucleocytoplasmic transport > nuclear pore complex (NPC) > outer ring > scaffold nucleoporin (ALADIN) (1):
BolC8t50833H

Protein translocation > nucleus > nucleocytoplasmic transport > nuclear pore complex (NPC) > outer ring > scaffold nucleoporin (RAE1) (3):
- BolC6t40401H
- BolC6t38106H
- BolC2t09716H
